Porphyrin metabolism - Bacillus wiedmannii
KEGG pathway bwd00860
Organism: Bacillus wiedmannii (Prokaryotes > Bacteria > Bacilli > Bacillus)
The steps and any description are KEGG's general ones. This genome's genes are matched to them by orthology.
Class: Metabolism > Metabolism of cofactors and vitamins

Porphyrins are a group of chemical compounds with the backbone ring structure consisting of four linked pyrrole units. Metal complexes of porphyrins, as well as those of corrinoids with the one-carbon shorter ring structure, play important biological roles. They include iron-containing heme, magnesium-containing chlorophyll, nickel-containing coenzyme F430 and cobalt-containing cobamide (such as vitamin B12 coenzyme) as shown in this map.

Heme biosynthesis, bacteria, glutamyl-tRNA => coproporphyrin III => heme (module M00926, complete in this genome):
1. L-Glutamyl-tRNA(Glu) => (S)-4-Amino-5-oxopentanoate. L-Glutamyl-tRNA(Glu) + NADPH + H+ <=> (S)-4-Amino-5-oxopentanoate + tRNA(Glu) + NADP+ (R04109, EC 1.2.1.70). Catalysed by glutamyl-tRNA reductase: CT694_23945.
2. (S)-4-Amino-5-oxopentanoate => 5-Aminolevulinate. 5-Aminolevulinate <=> (S)-4-Amino-5-oxopentanoate (R02272, EC 5.4.3.8). Catalysed by glutamate-1-semialdehyde 2,1-aminomutase: CT694_03015, hemL (CT694_23920).
3. 5-Aminolevulinate => Porphobilinogen. 2 5-Aminolevulinate <=> Porphobilinogen + 2 H2O (R00036, EC 4.2.1.24). Catalysed by porphobilinogen synthase: CT694_23925.
4. Porphobilinogen => Hydroxymethylbilane. 4 Porphobilinogen + H2O <=> Hydroxymethylbilane + 4 Ammonia (R00084, EC 2.5.1.61). Catalysed by hydroxymethylbilane synthase: CT694_23935.
5. Hydroxymethylbilane => Uroporphyrinogen III. Hydroxymethylbilane <=> Uroporphyrinogen III + H2O (R03165, EC 4.2.1.75). Catalysed by uroporphyrinogen-III synthase: CT694_23930; uroporphyrinogen III methyltransferase / synthase: cobA (CT694_11540).
6. Uroporphyrinogen III => Coproporphyrinogen III. Uroporphyrinogen III <=> Coproporphyrinogen III + 4 CO2 (R03197, EC 4.1.1.37). Catalysed by uroporphyrinogen decarboxylase: CT694_05920.
7. Coproporphyrinogen III => Coproporphyrin III. Coproporphyrinogen III + 3 Oxygen <=> Coproporphyrin III + 3 Hydrogen peroxide (R04178, EC 1.3.3.15). Catalysed by protoporphyrinogen/coproporphyrinogen III oxidase: CT694_05930, CT694_12755.
8. Coproporphyrin III => Fe-coproporphyrin III. Fe-coproporphyrin III + 2 H+ <=> Coproporphyrin III + Fe2+ (R11329, EC 4.99.1.9). Catalysed by protoporphyrin/coproporphyrin ferrochelatase: hemH (CT694_05925), hemH (CT694_06285).
9. Fe-coproporphyrin III => Heme. Fe-coproporphyrin III + 2 Hydrogen peroxide <=> Heme + 2 CO2 + 4 H2O (R11522, EC 1.3.98.5). Catalysed by hydrogen peroxide-dependent heme synthase: CT694_28950.

Siroheme biosynthesis, glutamyl-tRNA => siroheme (module M00846, complete in this genome):
1. L-Glutamyl-tRNA(Glu) => (S)-4-Amino-5-oxopentanoate. Reaction R04109 (CT694_23945), as in step 1 of module M00926.
2. (S)-4-Amino-5-oxopentanoate => 5-Aminolevulinate. Reaction R02272 (CT694_03015, hemL), as in step 2 of module M00926.
3. 5-Aminolevulinate => Porphobilinogen. Reaction R00036 (CT694_23925), as in step 3 of module M00926.
4. Porphobilinogen => Hydroxymethylbilane. Reaction R00084 (CT694_23935), as in step 4 of module M00926.
5. Hydroxymethylbilane => Uroporphyrinogen III. Reaction R03165 (CT694_23930, cobA), as in step 5 of module M00926.
6. Uroporphyrinogen III => Precorrin 2. 2 S-Adenosyl-L-methionine + Uroporphyrinogen III <=> 2 S-Adenosyl-L-homocysteine + Precorrin 2 (R03194, EC 2.1.1.107). Catalysed by uroporphyrin-III C-methyltransferase: cobA (CT694_07940); uroporphyrinogen III methyltransferase / synthase: cobA.
7. Precorrin 2 => Sirohydrochlorin. Precorrin 2 + NAD+ <=> Sirohydrochlorin + NADH + H+ (R03947, EC 1.3.1.76). Catalysed by precorrin-2 dehydrogenase: CT694_07950, CT694_11530.
8. Sirohydrochlorin => Siroheme. Siroheme + 2 H+ <=> Fe2+ + Sirohydrochlorin (R02864, EC 4.99.1.4). Catalysed by sirohydrochlorin ferrochelatase: CT694_07945, CT694_11535.

Heme biosynthesis, plants and bacteria, glutamate => heme (module M00121, partly present):
1. L-Glutamate => L-Glutamyl-tRNA(Glu). Reaction R05578. No gene is listed for this step.
2. L-Glutamyl-tRNA(Glu) => (S)-4-Amino-5-oxopentanoate. Reaction R04109 (CT694_23945), as in step 1 of module M00926.
3. (S)-4-Amino-5-oxopentanoate => 5-Aminolevulinate. Reaction R02272 (CT694_03015, hemL), as in step 2 of module M00926.
4. 5-Aminolevulinate => Porphobilinogen. Reaction R00036 (CT694_23925), as in step 3 of module M00926.
5. Porphobilinogen => Hydroxymethylbilane. Reaction R00084 (CT694_23935), as in step 4 of module M00926.
6. Hydroxymethylbilane => Uroporphyrinogen III. Reaction R03165 (CT694_23930, cobA), as in step 5 of module M00926.
7. Uroporphyrinogen III => Coproporphyrinogen III. Reaction R03197 (CT694_05920), as in step 6 of module M00926.
8. Coproporphyrinogen III => Protoporphyrinogen IX. Coproporphyrinogen III + 2 S-Adenosyl-L-methionine <=> Protoporphyrinogen IX + 2 CO2 + 2 L-Methionine + 2 5'-Deoxyadenosine (R06895, EC 1.3.98.3). Catalysed by oxygen-independent coproporphyrinogen III oxidase: CT694_04880, CT694_23215.
9. Protoporphyrinogen IX => Protoporphyrin. Protoporphyrinogen IX + 3 Oxygen <=> Protoporphyrin + 3 Hydrogen peroxide (R03222, EC 1.3.3.4). Catalysed by protoporphyrinogen/coproporphyrinogen III oxidase: CT694_05930, CT694_12755.
10. Protoporphyrin => Heme. Protoporphyrin + Fe2+ <=> Heme + 2 H+ (R00310, EC 4.98.1.1). Catalysed by protoporphyrin/coproporphyrin ferrochelatase: hemH.

Further reactions:
* Cob(II)yrinate a,c diamide => Adenosyl cobyrinate a,c diamide. 2 ATP + 2 Cob(II)yrinate a,c diamide + [Reduced NADPH---hemoprotein reductase] <=> 2 Triphosphate + 2 Adenosyl cobyrinate a,c diamide + [Oxidized NADPH---hemoprotein reductase] (R12184, EC 2.5.1.17). Catalysed by cob(I)alamin adenosyltransferase: CT694_08200.
* Fe-coproporphyrin III => Heme. Fe-coproporphyrin III + 2 S-Adenosyl-L-methionine <=> Heme + 2 CO2 + 2 5'-Deoxyadenosine + 2 L-Methionine (R12002, EC 1.3.98.6). Catalysed by AdoMet-dependent heme synthase: CT694_31920.
* Cob(I)yrinate a,c diamide => Adenosyl cobyrinate a,c diamide. Cob(I)yrinate a,c diamide + ATP <=> Adenosyl cobyrinate a,c diamide + Triphosphate (R05220, EC 2.5.1.17). Catalysed by cob(I)alamin adenosyltransferase: CT694_08200.
* Uroporphyrinogen I => Coproporphyrinogen I. Uroporphyrinogen I <=> Coproporphyrinogen I + 4 CO2 (R04972, EC 4.1.1.37). Catalysed by uroporphyrinogen decarboxylase: CT694_05920.
* Fe2+ => Fe3+. Oxygen + 4 Fe2+ + 4 H+ <=> 4 Fe3+ + 2 H2O (R00078, EC 1.16.3.1). Catalysed by bacterioferritin: CT694_05495.
* Heme => Heme O. Heme + H2O + trans,trans-Farnesyl diphosphate <=> Heme O + Diphosphate (R07411, EC 2.5.1.141). Catalysed by heme o synthase: CT694_21205.
* Heme O => Heme A. Heme O + H2O + 2 Acceptor <=> Heme A + 2 Reduced acceptor (R07412, EC 1.17.99.9). Catalysed by heme a synthase: CT694_21210.
* Heme => 5-Oxo-delta-bilirubin + Fe2+. Heme + 5 Reduced acceptor + 4 Oxygen <=> 5-Oxo-delta-bilirubin + Fe2+ + Formaldehyde + 5 Acceptor + 4 H2O (R10468, EC 1.14.99.48). Catalysed by heme oxygenase (staphylobilin-producing): CT694_15945, CT694_24270.
* Cob(I)alamin => Cobamide coenzyme. ATP + Cob(I)alamin <=> Triphosphate + Cobamide coenzyme (R01492, EC 2.5.1.17). Catalysed by cob(I)alamin adenosyltransferase: CT694_08200.
* Cobinamide => Adenosyl cobinamide. ATP + Cobinamide <=> Triphosphate + Adenosyl cobinamide (R07268, EC 2.5.1.17). Catalysed by cob(I)alamin adenosyltransferase: CT694_08200.

Modules complete in this genome:
* Siroheme biosynthesis, glutamyl-tRNA => siroheme (M00846)
* Heme biosynthesis, bacteria, glutamyl-tRNA => coproporphyrin III => heme (M00926)
